Protein processing in endoplasmic reticulum - Vespula pensylvanica (western yellowjacket)
KEGG pathway vps04141
Organism: Vespula pensylvanica (western yellowjacket) (Eukaryotes > Animals > Insects > Hymenoptera)
The steps and any description are KEGG's general ones. This genome's genes are matched to them by orthology.
Class: Genetic Information Processing > Folding, sorting and degradation

Interactions and regulation (reference wiring, genes placed by orthology):
* Sec13 binds Sec23/Sec24CD/Sec24AB and Sar1.
* 122627525 [PREB] activates Sar1.
* Ero1L activates Pdi group (Pdi, CaBP1, wbl, prtp).
* 122636207 [BCAP31] binds the complex of l(1)G0320 group (l(1)G0320, SsRbeta, Tapdelta, 122629910 [SSR3]) + Sec61alpha/Sec61beta/122635511 [SEC61G].
* Svip inhibits Gint3 group (Gint3, 122633118 [UBXN1_4], 122635873 [UBXN1_4], 122636392 [NSFL1C]) and Npl4.
* Svip binds TER94.
* Gint3 group binds TER94.
* Npl4 binds TER94 and Ufd1-like.
* eIF2alpha activates crc.
* wfs1 inhibits Atf6.
* Ask1 activates 122629111 [MAP2K7].
* 122629111 [MAP2K7] activates bsk.

Genes:
* 122626882: heat shock 70 kDa protein cognate 4-like [K03283]
* 122626943: protein lethal(2)essential for life-like [K09542]
* Droj2 (122626965): dnaJ homolog subfamily A member 1 [K09502]
* Stt3A (122626967): dolichyl-diphosphooligosaccharide--protein glycosyltransferase subunit STT3A [K07151; EC 2.4.99.18]
* l(1)G0320 (122626999): translocon-associated protein subunit alpha isoform X1 [K13249]
* Der-1 (122627000): derlin-1 [K11519]
* alpha-Man-Ib (122627052): endoplasmic reticulum mannosyl-oligosaccharide 1,2-alpha-mannosidase [K23741; EC 3.2.1.209]
* Ubc7 (122627124): ubiquitin-conjugating enzyme E2 G2 [K04555; EC 2.3.2.23]
* CaBP1 (122627302): protein disulfide-isomerase A6 homolog [K09584; EC 5.3.4.1]
* SsRbeta (122627405): translocon-associated protein subunit beta [K13250]
* Ostgamma (122627437): tumor suppressor candidate 3 [K19478]
* 122627525: prolactin regulatory element-binding protein [K14003]
* Grp170 (122627799): hypoxia up-regulated protein 1 [K09486]
* GCS1 (122628233): mannosyl-oligosaccharide glucosidase GCS1 [K01228; EC 3.2.1.106]
* crc (122628239): activating transcription factor of chaperone isoform X1 [K04374]
* 122628289: BAG family molecular chaperone regulator 2 isoform X1 [K09556]
* MARCH6 (122628335): E3 ubiquitin-protein ligase MARCHF6 isoform X1 [K10661; EC 2.3.2.27]
* alpha-Man-Ia (122628573): mannosyl-oligosaccharide 1,2-alpha-mannosidase IA isoform X1 [K01230; EC 3.2.1.113]
* Ire1 (122628704): serine/threonine-protein kinase/endoribonuclease IRE1 [K08852; EC 2.7.11.1, 3.1.26.-]
* Ost48 (122628792): dolichyl-diphosphooligosaccharide--protein glycosyltransferase 48 kDa subunit [K12670]
* Hsc70-4 (122628830): heat shock 70 kDa protein cognate 4 [K03283]
* Gint3 (122628837): UBX domain-containing protein 6 [K14011]
* Trp1 (122628839): translocation protein SEC62 [K12275]
* prtp (122628919): thioredoxin domain-containing protein 5 homolog [K13984; EC 5.3.4.1]
* TRAM (122628951): translocating chain-associated membrane protein 1 [K14010]
* 122629067: heat shock protein 68-like [K03283]
* 122629077: selenoprotein S-like [K14025]
* 122629111: dual specificity mitogen-activated protein kinase kinase 7-like isoform X1 [K04431; EC 2.7.12.2]
* 122629350: heat shock protein 68-like [K03283]
* shv (122629452): dnaJ homolog shv [K09517]
* Sec61beta (122629494): protein transport protein Sec61 subunit beta [K09481]
* OstDelta (122629667): dolichyl-diphosphooligosaccharide--protein glycosyltransferase subunit 2 [K12667]
* Hrd3 (122629817): protein sel-1 homolog 1 [K14026]
* 122629910: translocon-associated protein subunit gamma [K13251]
* Rpn1 (122629939): dolichyl-diphosphooligosaccharide--protein glycosyltransferase subunit 1 [K12666]
* 122630302: protein lethal(2)essential for life-like [K09542]
* Sec13 (122630348): protein SEC13 homolog [K14004]
* sip3 (122630537): E3 ubiquitin-protein ligase synoviolin A isoform X1 [K10601; EC 2.3.2.27]
* Sec24CD (122630618): protein transport protein Sec24C isoform X1 [K14007]
* P58IPK (122630741): dnaJ homolog subfamily C member 3 [K09523]
* 122630806: dnaJ homolog subfamily B member 12 [K09518]
* 122630958: endoplasmic reticulum lectin 1 isoform X1 [K14008]
* Sec23 (122630988): protein transport protein Sec23A isoform X1 [K14006]
* 122631006: ubiquitin-conjugating enzyme E2 J1-like [K10578; EC 2.3.2.23]
* Sec24AB (122631362): protein transport protein Sec24A isoform X1 [K14007]
* eff (122631644): ubiquitin-conjugating enzyme E2-17 kDa [K06689; EC 2.3.2.23]
* Tapdelta (122631760): translocon-associated protein subunit delta [K04571]
* 122631995: calnexin-like [K08054]
* wbl (122632074): endoplasmic reticulum resident protein 29 [K09586]
* Ube4B (122632083): ubiquitin conjugation factor E4 B isoform X1 [K10597; EC 2.3.2.27]
* Svip (122632290): small VCP/p97-interacting protein [K14014]
* Cul1 (122632438): cullin-1 isoform X1 [K03347]
* Der-2 (122632515): derlin-2 [K13989]
* ergic53 (122632557): protein ERGIC-53 [K10080]
* 122632670: oligosaccharyltransferase complex subunit ostc-B [K26501]
* kud (122632999): transmembrane protein 258 [K26502]
* 122633030: dolichyl-diphosphooligosaccharide---protein glycosyltransferase subunit 4 [K00730]
* 122633118: UBX domain-containing protein 1 isoform X1 [K24348]
* TER94 (122633143): transitional endoplasmic reticulum ATPase TER94 [K13525]
* GCS2alpha (122633161): neutral alpha-glucosidase AB [K05546; EC 3.2.1.207]
* 122633179: heat shock protein 83 [K04079]
* Calr (122633192): calreticulin [K08057]
* bsk (122633268): stress-activated protein kinase JNK isoform X1 [K04440; EC 2.7.11.24]
* 122633312: E3 ubiquitin-protein ligase RNF185-like [K10666; EC 2.3.2.27]
* Atf6 (122633632): cyclic AMP-dependent transcription factor ATF-6 alpha isoform X1 [K09054]
* Sec63 (122633777): translocation protein SEC63 homolog [K09540]
* Pdi (122633802): protein disulfide-isomerase isoform X1 [K09580; EC 5.3.4.1]
* Sar1 (122633866): GTP-binding protein SAR1b [K07953; EC 3.6.5.-]
* Sil1 (122633932): nucleotide exchange factor SIL1 [K14001]
* Hsc70Cb (122633975): 97 kDa heat shock protein isoform X1 [K09485]
* 122634045: protein lethal(2)essential for life-like [K09542]
* 122634046: uncharacterized protein LOC122634046 [K09542]
* Sec61alpha (122634079): protein transport protein Sec61 subunit alpha [K10956]
* Hsp90 (122634083): heat shock protein 83-like [K04079]
* 122634209: alpha-crystallin A chain-like [K09542]
* 122634212: ataxin-3-like [K11863; EC 3.4.22.-]
* 122634226: protein lethal(2)essential for life-like [K09542]
* 122634227: protein lethal(2)essential for life-like [K09542]
* 122634228: protein lethal(2)essential for life-like [K09542]
* Pngl (122634347): peptide-N(4)-(N-acetyl-beta- glucosaminyl)asparagine amidase isoform X1 [K01456; EC 3.5.1.52]
* 122634395: dnaJ homolog subfamily C member 1-like [K09521]
* Rad23 (122634461): UV excision repair protein RAD23 homolog B [K10839]
* Yod1 (122634547): ubiquitin thioesterase OTU1 [K13719; EC 3.1.2.-]
* 122634785: dnaJ homolog subfamily C member 10-like [K09530; EC 1.8.4.-]
* Dad1 (122634829): dolichyl-diphosphooligosaccharide--protein glycosyltransferase subunit DAD1 [K12668]
* Edem1 (122634900): ER degradation-enhancing alpha-mannosidase-like protein 2 [K10085]
* 122634944: E3 ubiquitin-protein ligase AMFR-like isoform X1 [K10636; EC 2.3.2.36]
* Ero1L (122635096): ero1-like protein [K10950; EC 1.8.4.-]
* 122635276: F-box only protein 44-like [K10100]
* Hsc70-3 (122635349): endoplasmic reticulum chaperone BiP [K09490; EC 5.6.1.10]
* wfs1 (122635430): wolframin isoform X1 [K14020]
* 122635435: vesicular integral-membrane protein VIP36 [K10082]
* Uggt (122635469): UDP-glucose:glycoprotein glucosyltransferase isoform X1 [K11718; EC 2.4.1.-]
* 122635511: protein transport protein Sec61 subunit gamma [K07342]
* 122635620: dnaJ homolog subfamily C member 5-like isoform X1 [K09525]
* 122635720: dolichyl-diphosphooligosaccharide--protein glycosyltransferase subunit KCP2 [K28202]
* 122635745: ubiquitin-conjugating enzyme E2 J2 [K04554; EC 2.3.2.23]
* 122635873: UBX domain-containing protein 4 isoform X1 [K24348]
* 122636012: protein lethal(2)essential for life-like [K09542]
* Roc1a (122636059): RING-box protein 1A [K03868; EC 2.3.2.32]
* Edem2 (122636133): ER degradation-enhancing alpha-mannosidase-like protein 3 isoform X1 [K10086]
* 122636207: B-cell receptor-associated protein 31 [K14009]
* 122636392: NSFL1 cofactor p47 [K14012]
* Ubqn (122636506): ubiquilin-1 [K04523]
* Ufd1-like (122636509): ubiquitin fusion degradation protein 1 homolog isoform X1 [K14016]
* 122636602: dnaJ protein homolog 1 [K09507]
* eIF2alpha (122636679): eukaryotic translation initiation factor 2 subunit 1 [K03237]
* Ube2g1 (122636775): ubiquitin-conjugating enzyme E2 G1 [K10575; EC 2.3.2.23]
* S2P (122636839): membrane-bound transcription factor site-2 protease [K07765; EC 3.4.24.85]
* S1P (122637055): membrane-bound transcription factor site-1 protease isoform X1 [K08653; EC 3.4.21.112]
* Stt3B (122637140): dolichyl-diphosphooligosaccharide--protein glycosyltransferase subunit STT3B isoform X1 [K07151; EC 2.4.99.18]
* GCS2beta (122637314): glucosidase 2 subunit beta [K08288]
* SkpA (122637340): S-phase kinase-associated protein 1 [K03094]
* Ask1 (122637490): mitogen-activated protein kinase kinase kinase 15 isoform X1 [K04426; EC 2.7.11.25]
* STUB1 (122637621): E3 ubiquitin-protein ligase CHIP [K09561; EC 2.3.2.27]
* park (122637727): E3 ubiquitin-protein ligase parkin [K04556; EC 2.3.2.31]
* 122637763: hsp70-binding protein 1-like [K09562]
* ERp60 (122638084): protein disulfide-isomerase A3 [K08056; EC 5.3.4.1]
* Npl4 (122638143): nuclear protein localization protein 4 homolog isoform X1 [K14015]
* Plap (122638229): phospholipase A-2-activating protein [K14018]
